Phosphatidylglycerol biosynthesis in Burkholderia multivorans ATCC 17616

Class: Phospholipid metabolism. Proteins placed by automatic annotation (unreviewed entries).

Sub-pathway: phosphatidylglycerol from CDP-diacylglycerol
Step 2 of 2: phosphatidylglycerophosphatase (EC 3.1.3.27). Genes: pgpA (BMULJ_00481, A0A0H3KGQ7)
  a 1,2-diacyl-sn-glycero-3-phospho-(1'-sn-glycero-3'-phosphate) + H2O = a 1,2-diacyl-sn-glycero-3-phospho-(1'-sn-glycerol) + phosphate [RHEA:33751]
